Organism: Skermanella aerolata. Proteins placed by automatic annotation (unreviewed entries).

Sub-pathway: AMP from IMP
Step 1 of 2: adenylosuccinate synthase (EC 6.3.4.4). Genes: purA (SAE02_44440, A0A512DV20)
  IMP + L-aspartate + GTP = N(6)-(1,2-dicarboxyethyl)-AMP + GDP + phosphate + 2 H(+) [RHEA:15753]
Step 2 of 2: adenylosuccinate lyase (EC 4.3.2.2). Genes: SAE02_00900 (A0A512DHL3)
  N(6)-(1,2-dicarboxyethyl)-AMP = fumarate + AMP [RHEA:16853]
  (2S)-2-[5-amino-1-(5-phospho-beta-D-ribosyl)imidazole-4-carboxamido]succinate = 5-amino-1-(5-phospho-beta-D-ribosyl)imidazole-4-carboxamide + fumarate [RHEA:23920]

Pathway: AMP biosynthesis via de novo pathway (purine metabolism) in Skermanella aerolata.
